Organism: Thiosulfativibrio zosterae AkT22, genome GCF_011398155.1 (Gammaproteobacteria); 3 of 8 orthologous groups of one pathway present.

- CysJ, Sulfite reductase alpha subunit (flavoprotein) (COG0369; EC 1.8.1.2): THMIRH_RS01605 (WP_173290109.1, 356 aa)
- CysE, Serine acetyltransferase (COG1045; EC 2.3.1.30): THMIRH_RS03655 (WP_173290817.1, 261 aa)
- CysK, Cysteine synthase (COG0031; EC 2.5.1.47): THMIRH_RS06935 (WP_173291400.1, 295 aa)
Not found in this genome: CysN (COG2895), MET3 (COG2046), CysC (COG0529), CysH (COG0175), CysI (COG0155)

Pathway or system: Cysteine biosynthesis.
